Cellular respiration > oxidative phosphorylation > cytochrome c reductase complex
Avicennia marina, MapMan bin assignment (PLAZA 5.0)

Identifier: 2.4.3
Parent bin: Cellular respiration > oxidative phosphorylation
Child terms with annotated genes: Cellular respiration > oxidative phosphorylation > cytochrome c reductase complex > component cytochrome c1 (4); Cellular respiration > oxidative phosphorylation > cytochrome c reductase complex > peptidase component MPP heterodimer (5); Cellular respiration > oxidative phosphorylation > cytochrome c reductase complex > Rieske iron-sulphur component UCR1 (3); Cellular respiration > oxidative phosphorylation > cytochrome c reductase complex > component QCR7 (2); Cellular respiration > oxidative phosphorylation > cytochrome c reductase complex > component QCR10 (1)

Cellular respiration > oxidative phosphorylation > cytochrome c reductase complex > component cytochrome c1 (4):
MSTRG.11110 MSTRG.24078 MSTRG.3096 MSTRG.9439

Cellular respiration > oxidative phosphorylation > cytochrome c reductase complex > peptidase component MPP heterodimer (5):
MSTRG.15453, MSTRG.19543, MSTRG.3010, MSTRG.3351, MSTRG.6029

Cellular respiration > oxidative phosphorylation > cytochrome c reductase complex > Rieske iron-sulphur component UCR1 (3):
- MSTRG.15938
- MSTRG.7286
- MSTRG.8055

Cellular respiration > oxidative phosphorylation > cytochrome c reductase complex > component QCR7 (2):
MSTRG.11762, MSTRG.13989

Cellular respiration > oxidative phosphorylation > cytochrome c reductase complex > component QCR10 (1):
MSTRG.27254
